Lipid metabolism > fatty acid biosynthesis > acetyl-CoA generation > plastidial pyruvate dehydrogenase complex > E1 pyruvate dehydrogenase subcomplex
Oryza sativa ssp. indica, MapMan bin assignment (PLAZA 5.0)

Identifier: 5.1.2.2.1
Parent bin: Lipid metabolism > fatty acid biosynthesis > acetyl-CoA generation > plastidial pyruvate dehydrogenase complex
Child terms with annotated genes: Lipid metabolism > fatty acid biosynthesis > acetyl-CoA generation > plastidial pyruvate dehydrogenase complex > E1 pyruvate dehydrogenase subcomplex > subunit alpha (1); Lipid metabolism > fatty acid biosynthesis > acetyl-CoA generation > plastidial pyruvate dehydrogenase complex > E1 pyruvate dehydrogenase subcomplex > subunit beta (2)

Lipid metabolism > fatty acid biosynthesis > acetyl-CoA generation > plastidial pyruvate dehydrogenase complex > E1 pyruvate dehydrogenase subcomplex > subunit alpha (1):
- OsR498G0407487700.01

Lipid metabolism > fatty acid biosynthesis > acetyl-CoA generation > plastidial pyruvate dehydrogenase complex > E1 pyruvate dehydrogenase subcomplex > subunit beta (2):
OsR498G0306657700.01, OsR498G1222111900.01
